Organism: Cupriavidus plantarum. Proteins placed by automatic annotation (unreviewed entries).

Sub-pathway: 2,5-dioxopentanoate from D-glucarate
Step 1 of 2: glucarate dehydratase (EC 4.2.1.40). Genes: C7419_102184 (A0A316ERR6)
  D-glucarate = 5-dehydro-4-deoxy-D-glucarate + H2O [RHEA:14573]
Step 2 of 2: 5-dehydro-4-deoxyglucarate dehydratase (EC 4.2.1.41). Genes: C7419_102336 (A0A316ES68)
  5-dehydro-4-deoxy-D-glucarate + H(+) = 2,5-dioxopentanoate + CO2 + H2O [RHEA:24608]

Pathway: D-glucarate degradation (carbohydrate acid metabolism) in Cupriavidus plantarum.
